# Degradation of flavonoids - Pseudomonas kribbensis
KEGG pathway pke00946
Organism: Pseudomonas kribbensis (Prokaryotes > Bacteria > other Gammaproteobacteria > Pseudomonas)
Derived from the reference map by orthology, which does not show that the pathway is active here.
Only part of this genome's gene assignments is listed here.
Class: Metabolism > Biosynthesis of other secondary metabolites

Flavonoids are polyphenolic compounds with the C6-C3-C6 skeleton structure. Natural flavonoids, including their O-glycoside and C-glycoside forms, are synthesized as plant secondary metabolites and thus ubiquitously found in foods of plant origin. Because of the potential health benefits of dietary flavonoids, there has been much interest in characterizing the involvement of gut microbiome and identifying key metabolites and their interactions. For example, equol metabolized from soy products is known to have estrogenic activity.

Reactions
* Daidzin => Daidzein. Daidzin + H2O <=> Daidzein + beta-D-Glucose (R13051, EC 3.2.1.21). Catalysed by beta-glucosidase: DLD99_07210.
* Genistin => Genistein. Genistin + H2O <=> Genistein + beta-D-Glucose (R13052, EC 3.2.1.21). Catalysed by beta-glucosidase: DLD99_07210.
* Isoquercitrin => Quercetin. Isoquercitrin + H2O <=> Quercetin + beta-D-Glucose (R13065, EC 3.2.1.21). Catalysed by beta-glucosidase: DLD99_07210.
* Naringenin 7-O-beta-D-glucoside => Naringenin. Naringenin 7-O-beta-D-glucoside + H2O <=> Naringenin + beta-D-Glucose (R13081, EC 3.2.1.21). Catalysed by beta-glucosidase: DLD99_07210.
